# Cell cycle organisation > mitosis and meiosis > chromosome segregation > kinetochore proteins > center kinetochore protein (Mis12)

Organism: Fragaria vesca
Source: MapMan bin assignment (PLAZA 5.0)

Genes assigned to this bin (1):
- FvH4_5g13000

Identifier: 13.3.2.3.3
Parent bin: Cell cycle organisation > mitosis and meiosis > chromosome segregation > kinetochore proteins
